Phenylalanine metabolism - Caloramator sp. E03
KEGG pathway cale00360
Organism: Caloramator sp. E03 (Prokaryotes > Bacteria > Clostridia > Caloramator)
Genes are placed on KEGG's reference pathway by orthology. The organism may not use every step.
Class: Metabolism > Amino acid metabolism

Reactions
(3S)-3-Hydroxyadipyl-CoA => 3-Oxoadipyl-CoA. (3S)-3-Hydroxyadipyl-CoA + NAD+ <=> 3-Oxoadipyl-CoA + NADH + H+ (R06941, EC 1.1.1.157). Catalysed by 3-hydroxybutyryl-CoA dehydrogenase: FDN13_06035.
trans-Cinnamate => Phenylpropanoate. Phenylpropanoate + NAD+ <=> trans-Cinnamate + NADH + H+ (R02252, EC 1.3.1.31). Catalysed by 2-enoate reductase: FDN13_05565, FDN13_10950.
Phenylpyruvate <=> L-Phenylalanine. L-Phenylalanine + 2-Oxoglutarate <=> Phenylpyruvate + L-Glutamate (R00694, EC 2.6.1.1, 2.6.1.9). Catalysed by aspartate aminotransferase: FDN13_00545, FDN13_00630; histidinol-phosphate aminotransferase: FDN13_12580, hisC (FDN13_13110).
Phenethylamine <=> Phenylacetaldehyde. Phenethylamine + Oxygen + H2O <=> Phenylacetaldehyde + Ammonia + Hydrogen peroxide (R02613, EC 1.4.3.4). Catalysed by monoamine oxidase: FDN13_05895.
